One subsystem of EMBL GEMs Lawsonia intracellularis PHE MN1 00, a genome-scale metabolic model of Lawsonia intracellularis PHE MN1 00: 9 reactions and 3 genes.
The model file names no subsystems; reactions are grouped by the subsystem or pathway that their identifiers have in BiGG, VMH, KEGG or MetaCyc, so a group may be only a fragment of its pathway.

- H2O + Two linked disacharide pentapeptide and tripeptide murein units (uncrosslinked, middle of chain) -> D-Alanine + Two linked disacharide tetrapeptide and tripeptide murein units (uncrosslinked, middle of chain) in the periplasm. Murein D,D-carboxypeptidase (murein5p3p) (periplasm) (EC 3.4.16.4), no gene assigned.
- 2 Undecaprenyl-diphospho-N-acetylmuramoyl-(N-acetylglucosamine)-L-ala-D-glu-meso-2,6-diaminopimeloyl-D-ala-D-ala [cytosol] -> 2 H+ [cytosol] + 2 Undecaprenyl diphosphate [cytosol] + Two linked disacharide pentapeptide murein units (uncrosslinked, middle of chain) [periplasm]. Murein polymerizing transglycosylase, encoded by WP_011526432.1 or WP_011527181.1.
- Two linked disacharide pentapeptide murein units (uncrosslinked, middle of chain) -> D-Alanine + Two disacharide linked murein units, pentapeptide crosslinked tetrapeptide (A2pm->D-ala) (middle of chain) in the periplasm. Murein crosslinking transpeptidase 1A:(A2pm->D-ala) (periplasm), encoded by WP_011526480.1.
- H2O + Two disacharide linked murein units, pentapeptide crosslinked tetrapeptide (A2pm->D-ala) (middle of chain) -> D-Alanine + Two disacharide linked murein units, tetrapeptide corsslinked tetrapeptide (A2pm->D-ala) (middle of chain) in the periplasm. Murein D,D-carboxypeptidase (murein5px4p) (periplasm) (EC 3.4.16.4), no gene assigned.
- Two linked disacharide pentapeptide murein units (uncrosslinked, middle of chain) -> D-Alanyl-D-alanine + Two disacharide linked murein units, pentapeptide corsslinked tripeptide (A2pm->A2pm) (middle of chain) in the periplasm. Murein crosslinking transpeptidase 1B:(A2pm->A2pm) (periplasm), encoded by WP_011526480.1.
- H2O + Two disacharide linked murein units, pentapeptide corsslinked tripeptide (A2pm->A2pm) (middle of chain) -> D-Alanyl-D-alanine + Two disacharide linked murein units, tripeptide crosslinked tripeptide (A2pm->A2pm) (middle of chain) in the periplasm. Murein L,D-carboxypeptidase (murein5px3p) (periplasm) (EC 3.4.17.13), no gene assigned.
- Undecaprenyl-diphospho-N-acetylmuramoyl-(N-acetylglucosamine)-L-ala-D-glu-meso-2,6-diaminopimeloyl-D-ala-D-ala [cytosol] + Two linked disacharide pentapeptide murein units (uncrosslinked, middle of chain) [periplasm] -> H+ [cytosol] + Undecaprenyl diphosphate [cytosol] + Three linked disacharide pentapeptide murein units (uncrosslinked, middle of chain) [periplasm]. Murein polymerizing transglycosylase 2 (three linked units), no gene assigned.
- Three linked disacharide pentapeptide murein units (uncrosslinked, middle of chain) -> 2 D-Alanine + Three disacharide linked murein units (pentapeptide crosslinked tetrapeptide (A2pm->D-ala) tetrapeptide corsslinked tetrapeptide (A2pm->D-ala)) (middle of chain) in the periplasm. Murein crosslinking transpeptidase 1A:(A2pm->D-ala) (periplasm), encoded by WP_011526480.1.
- H2O + Three disacharide linked murein units (pentapeptide crosslinked tetrapeptide (A2pm->D-ala) tetrapeptide corsslinked tetrapeptide (A2pm->D-ala)) (middle of chain) -> D-Alanine + Three disacharide linked murein units (tetrapeptide crosslinked tetrapeptide (A2pm->D-ala) & tetrapeptide corsslinked tetrapeptide (A2pm->D-ala)) (middle of chain) in the periplasm. Murein D,D-carboxypeptidase (murein5px4px4p) (periplasm) (EC 3.4.16.4), no gene assigned.

Genes: WP_011526480.1, WP_011526432.1, WP_011527181.1

Subsystem: Murein Biosynthesis